Lipid IV(A) biosynthesis in Syntrophotalea carbinolica DSM 2380

Class: Glycolipid biosynthesis. Proteins placed by automatic annotation (unreviewed entries).

Sub-pathway: lipid IV(A) from (3R)-3-hydroxytetradecanoyl-[acyl-carrier-protein] and UDP-N-acetyl-alpha-D-glucosamine
Step 1 of 6: acyl-[acyl-carrier-protein]--UDP-N-acetylglucosamine O-acyltransferase (EC 2.3.1.129). Genes: lpxA-1 (Pcar_1255, Q3A553)
  a (3R)-hydroxyacyl-[ACP] + UDP-N-acetyl-alpha-D-glucosamine = a UDP-3-O-[(3R)-3-hydroxyacyl]-N-acetyl-alpha-D-glucosamine + holo-[ACP] [RHEA:67812]
